EMBL GEMs Lactobacillus kimchicus JCM 15530: Cofactor and Prosthetic Group Biosynthesis
Organism: Lactobacillus kimchicus JCM 15530
71 reactions and 58 genes.
The model file names no subsystems; reactions are grouped by the subsystem or pathway that their identifiers have in BiGG, VMH, KEGG or MetaCyc, so a group may be only a fragment of its pathway.

- Chorismate + L-Glutamine → 4-amino-4-deoxychorismate + L-Glutamate in the cytosol. 4-amino-4-deoxychorismate synthase (EC 2.6.1.85), encoded by WP_055679970.1 and WP_056943234.1.
- 4-amino-4-deoxychorismate → 4-Aminobenzoate + H+ + Pyruvate in the cytosol. 4-aminobenzoate synthase (EC 4.1.3.38), encoded by WP_056941652.1.
- 4-Aminobenzoate + 6-hydroxymethyl-dihydropterin pyrophosphate → Dihydropteroate + Diphosphate in the cytosol. Dihydropteroate synthase (EC 2.5.1.15), encoded by WP_056943184.1.
- ATP + Dihydropteroate + L-Glutamate → ADP + 7,8-Dihydrofolate + H+ + Phosphate in the cytosol. Dihydrofolate synthase (EC 6.3.2.17), encoded by WP_056942556.1 or WP_056943185.1.
- 7,8-Dihydrofolate + H+ + NADPH ⇌ NADP+ + 5,6,7,8-Tetrahydrofolate in the cytosol. Dihydrofolate reductase (EC 1.5.1.3), encoded by WP_056941728.1.
- Glyceraldehyde 3-phosphate + H+ + Pyruvate → CO2 + 1-deoxy-D-xylulose 5-phosphate in the cytosol. 1-deoxy-D-xylulose 5-phosphate synthase (EC 2.2.1.7), no gene assigned.
- 1-deoxy-D-xylulose 5-phosphate + NAD+ + O-Phospho-4-hydroxy-L-threonine → CO2 + H+ + 2 H2O + NADH + Pyridoxine 5'-phosphate + Phosphate in the cytosol. Pyridoxine 5'-phosphate synthase, no gene assigned.
- O2 + Pyridoxine 5'-phosphate → Hydrogen peroxide + Pyridoxal 5'-phosphate in the cytosol. Pyridoxine 5'-phosphate oxidase (EC 1.4.3.5), encoded by WP_054661129.1.
- D-Alanine + Pyridoxal 5'-phosphate → Pyridoxamine 5'-phosphate + Pyruvate in the cytosol. D-alanine transaminase, encoded by WP_056942534.1.
- H2O + Pyridoxamine 5'-phosphate → Phosphate + Pyridoxamine in the cytosol. Hypothetical enyme (EC 3.1.3.74), encoded by WP_056943047.1.
- ATP + Pyridoxamine → ADP + H+ + Pyridoxamine 5'-phosphate in the cytosol. Pyridoxamine kinase (EC 2.7.1.35), no gene assigned.
- H2O + O2 + Pyridoxamine 5'-phosphate → Hydrogen peroxide + Ammonium + Pyridoxal 5'-phosphate in the cytosol. Pyridoxamine 5'-phosphate oxidase (EC 1.4.3.5), encoded by WP_054661129.1.
- L-Alanine + Pyridoxal 5'-phosphate → Pyridoxamine 5'-phosphate + Pyruvate in the cytosol. Alanine transaminase, encoded by WP_056942534.1.
- H2O + Pyridoxine 5'-phosphate → Phosphate + Pyridoxine in the cytosol. Pyridoxine 5-phosphate phosphatase (EC 3.1.3.74), encoded by WP_056941694.1 or WP_056941990.1 or WP_056943047.1.
- ATP + Pyridoxine → ADP + H+ + Pyridoxine 5'-phosphate in the cytosol. Pyridoxine kinase (EC 2.7.1.35), no gene assigned.
- L-Glutamate + 2-Oxo-3-hydroxy-4-phosphobutanoate ⇌ 2-Oxoglutarate + O-Phospho-4-hydroxy-L-threonine in the cytosol. O-Phospho-4-hydroxy-L-threonine:2-oxoglutarate aminotransferase (EC 2.6.1.52), encoded by WP_056942817.1.
- H2O + O-Phospho-4-hydroxy-L-threonine → 4-Hydroxy-L-threonine + Phosphate in the cytosol. 4-Hydroxy-L-threonine synthase (EC 4.2.3.1), encoded by WP_056942688.1.
- 4-Hydroxy-L-threonine + ATP → ADP + H+ + O-Phospho-4-hydroxy-L-threonine in the cytosol. 4-Hydroxy-L-threonine kinase (EC 2.7.1), no gene assigned.
- 2-Demethylmenaquinol 8 + S-Adenosyl-L-methionine → S-Adenosyl-L-homocysteine + H+ + Menaquinol 8 in the cytosol. S-adenosylmethione:2-demthylmenaquinole methyltransferase (menaquinone 8) (EC 2.1.1.163), encoded by WP_056942487.1.
- GTP + H2O → Cyclic pyranopterin monophosphate + Diphosphate in the cytosol. Cyclic pyranopterin monophosphate synthase (EC 4.1.99.18), encoded by WP_056941606.1 and WP_056941612.1.
- Cyclic pyranopterin monophosphate + Cu2+ + 2 MoaD Protein with thiocarboxylate → 5 H+ + 2 MoaD Protein with carboxylate + Molybdopterin in the cytosol. Molybdopterin synthase, encoded by WP_054660379.1 and WP_056941605.1.
- ATP + H+ + MoaD Protein with carboxylate → MoaD Protein with bound AMP + Diphosphate in the cytosol. Molybdopterin synthase sulfurylase, no gene assigned.
- IscS with bound sulfur + MoaD Protein with bound AMP + NADH → AMP + IscS sulfur acceptor protein + MoaD Protein with thiocarboxylate + NAD+ in the cytosol. MoaD sulfuration (nadh, assumed), encoded by WP_054660379.1 and WP_056941843.1.
- L-Cysteine + IscS sulfur acceptor protein → L-Alanine + IscS with bound sulfur in the cytosol. ISC Cysteine desulfuration, encoded by WP_056941843.1.
- ATP + H+ + Molybdopterin → Adenylated molybdopterin + Diphosphate in the cytosol. Molybdopterin adenylyltransferase (EC 2.7.7.75), encoded by WP_054660403.1.
- Molybdenum cofactor + Adenylated molybdopterin → AMP + Bis-molybdenum cofactor + Cu2+ in the cytosol. Bis-molybdenum cofactor synthase, encoded by WP_054660401.1.
- Bis-molybdenum cofactor + GTP + H+ → Bis-molybdopterin mono-guanine dinucleotide + Diphosphate in the cytosol. Bis-molybdopterin guanine dinucleotide synthase (single GDP), encoded by WP_056941613.1.
- Bis-molybdopterin mono-guanine dinucleotide + GTP + H+ → Bis-molybdopterin guanine dinucleotide + Diphosphate in the cytosol. Bis-molybdopterin guanine dinucleotide synthase, encoded by WP_056941613.1.
- 2 H+ + Molybdate + Adenylated molybdopterin → AMP + Cu2+ + H2O + Molybdenum cofactor in the cytosol. Molybdenum cofactor synthase, encoded by WP_054660401.1.
- D-Erythrose 4-phosphate + H2O + NAD+ ⇌ 4-Phospho-D-erythronate + 2 H+ + NADH in the cytosol. Erythrose 4-phosphate dehydrogenase (EC 1.2.1.72), no gene assigned.
- 4-Phospho-D-erythronate + NAD+ ⇌ H+ + NADH + 2-Oxo-3-hydroxy-4-phosphobutanoate in the cytosol. Erythronate 4-phosphate (4per) dehydrogenase (EC 1.1.1.290), encoded by WP_056942187.1.
- Oxidized glutathione + H+ + NADPH ⇌ 2 Reduced glutathione + NADP+ in the cytosol. Glutathione oxidoreductase (EC 1.8.1.7), encoded by WP_054659850.1 or WP_056943001.1.
- GTP + H2O → 2-Amino-4-hydroxy-6-(erythro-1,2,3-trihydroxypropyl)dihydropteridine triphosphate + Formate + H+ in the cytosol. GTP cyclohydrolase I (EC 3.5.4.16), encoded by WP_055679910.1.
- 2-Amino-4-hydroxy-6-(erythro-1,2,3-trihydroxypropyl)dihydropteridine triphosphate + H2O → Dihydroneopterin monophosphate + H+ + Diphosphate in the cytosol. Dihydroneopterin triphosphate pyrophosphatase (EC 3.6.1.67), encoded by WP_056941736.1.
- Dihydroneopterin monophosphate + H2O → Dihydroneopterin + Phosphate in the cytosol. Dihydroneopterin monophosphate dephosphorylase (EC 3.6.1.-), encoded by WP_056941736.1.
- Dihydroneopterin ⇌ 6-hydroxymethyl dihydropterin + Glycolaldehyde in the cytosol. Dihydroneopterin aldolase reversible (EC 4.1.2.25), no gene assigned.
- 6-hydroxymethyl dihydropterin + ATP → 6-hydroxymethyl-dihydropterin pyrophosphate + AMP + H+ in the cytosol. 6-hydroxymethyl-dihydropterin pyrophosphokinase (EC 2.7.6.3), encoded by WP_055679911.1.
- ATP + GTP → AMP + Guanosine 3'-diphosphate 5'-triphosphate + H+ in the cytosol. GTP diphosphokinase (EC 2.7.6.5), encoded by WP_056941767.1 or WP_056941864.1.
- Guanosine 3'-diphosphate 5'-triphosphate + H2O → GTP + Diphosphate in the cytosol. Guanosine 3'-diphosphate 5'-triphosphate 3'-diphosphatase (EC 3.1.7.2), no gene assigned.
- 4-Methyl-5-(2-hydroxyethyl)-thiazole + ATP → 4-Methyl-5-(2-phosphoethyl)-thiazole + ADP + H+ in the cytosol. Hydroxyethylthiazole kinase (EC 2.7.1.50), encoded by WP_056943086.1.
- 2-Methyl-4-amino-5-hydroxymethylpyrimidine diphosphate + 4-Methyl-5-(2-phosphoethyl)-thiazole + H+ → Diphosphate + Thiamin monophosphate in the cytosol. Thiamine-phosphate diphosphorylase (EC 2.5.1.3), encoded by WP_054661191.1 or WP_055679626.1.
- ATP + Thiamin monophosphate → ADP + Thiamine diphosphate in the cytosol. Thiamine-phosphate kinase (EC 2.7.4.16), encoded by WP_056942554.1.
- 4-Amino-5-hydroxymethyl-2-methylpyrimidine + ATP → 4-Amino-2-methyl-5-phosphomethylpyrimidine + ADP + H+ in the cytosol. Hydroxymethylpyrimidine kinase (ATP) (EC 2.7.1.49), encoded by WP_056943085.1.
- 4-Amino-2-methyl-5-phosphomethylpyrimidine + ATP → 2-Methyl-4-amino-5-hydroxymethylpyrimidine diphosphate + ADP in the cytosol. Phosphomethylpyrimidine kinase (EC 2.7.4.7), encoded by WP_056941915.1 or WP_056943085.1.
- 2-Methyl-4-amino-5-hydroxymethylpyrimidine diphosphate + H2O → 4-Amino-2-methyl-5-phosphomethylpyrimidine + H+ + Phosphate in the cytosol. 2-Methyl-4-amino-5-hydroxymethylpyrimidine diphosphatase, encoded by WP_055679756.1.
- Chorismate ⇌ Isochorismate in the cytosol. Isochorismate synthase (EC 5.4.4.2), encoded by WP_056943135.1.
- Isopentenyl diphosphate ⇌ Dimethylallyl diphosphate in the cytosol. Isopentenyl-diphosphate D-isomerase (EC 5.3.3.2), encoded by WP_056941696.1.
- Dimethylallyl diphosphate + Isopentenyl diphosphate → Geranyl diphosphate + Diphosphate in the cytosol. Dimethylallyltranstransferase (EC 2.5.1.1), encoded by WP_056941668.1.
- Geranyl diphosphate + Isopentenyl diphosphate → Farnesyl diphosphate + Diphosphate in the cytosol. Geranyltranstransferase (EC 2.5.1.10), encoded by WP_056941668.1.
- Farnesyl diphosphate + 5 Isopentenyl diphosphate → All-trans-Octaprenyl diphosphate + 5 Diphosphate in the cytosol. Octaprenyl pyrophosphate synthase (EC 2.5.1.90), no gene assigned.
- 1,4-Dihydroxy-2-naphthoate + All-trans-Octaprenyl diphosphate → 2-Demethylmenaquinone 8 + CO2 + H+ + Diphosphate in the cytosol. 1,4-dihydroxy-2-naphthoate octaprenyltransferase, encoded by WP_056942113.1.
- 3-Methyl-2-oxobutanoate + H2O + 5,10-Methylenetetrahydrofolate → 2-Dehydropantoate + 5,6,7,8-Tetrahydrofolate in the cytosol. 3-methyl-2-oxobutanoate hydroxymethyltransferase (EC 2.1.2.11), no gene assigned.
- 2-Dehydropantoate + H+ + NADPH → NADP+ + (R)-Pantoate in the cytosol. 2-dehydropantoate 2-reductase (EC 1.1.1.169), encoded by WP_054659942.1.
- Beta-Alanine + ATP + (R)-Pantoate → AMP + H+ + (R)-Pantothenate + Diphosphate in the cytosol. Pantothenate synthase (EC 6.3.2.1), no gene assigned.
- ATP + (R)-Pantothenate → D-4'-Phosphopantothenate + ADP + H+ in the cytosol. Pantothenate kinase (EC 2.7.1.33), encoded by WP_056942021.1.
- H2O + NAD+ → AMP + 2 H+ + NMN in the cytosol. NAD diphosphatase (EC 3.6.1.9), encoded by WP_056942116.1.
- ATP + H+ + NMN → NAD+ + Diphosphate in the cytosol. Nicotinamide-nucleotide adenylyltransferase (EC 2.7.7.18), encoded by WP_056941642.1.
- ATP + NAD+ → ADP + H+ + NADP+ in the cytosol. NAD kinase (EC 2.7.1.23), encoded by WP_056941863.1.
- H2O + NADP+ → NAD+ + Phosphate in the cytosol. NADP phosphatase (EC 3.1.3.-), no gene assigned.
- ATP + Deamino-NAD+ + Ammonium → AMP + H+ + NAD+ + Diphosphate in the cytosol. NAD synthase (nh3) (EC 6.3.1.5), encoded by WP_056942394.1.
- H2O + Nicotinamide → Nicotinate + Ammonium in the cytosol. Nicotinamidase (EC 3.5.1.19), encoded by WP_056942768.1.
- N-((R)-4-Phosphopantothenoyl)-L-cysteine + H+ → CO2 + Pantetheine 4'-phosphate in the cytosol. Phosphopantothenoylcysteine decarboxylase (EC 4.1.1.36), encoded by WP_056941675.1.
- ATP + H+ + Pantetheine 4'-phosphate → Dephospho-CoA + Diphosphate in the cytosol. Pantetheine-phosphate adenylyltransferase (EC 2.7.7.3), encoded by WP_056941819.1.
- ATP + Dephospho-CoA → ADP + CoA + H+ in the cytosol. Dephospho-CoA kinase (EC 2.7.1.24), encoded by WP_082593119.1.
- ATP + Riboflavin → ADP + FMN + H+ in the cytosol. Riboflavin kinase (EC 2.7.1.26), encoded by WP_056941780.1.
- ATP + FMN + H+ → FAD + Diphosphate in the cytosol. FMN adenylyltransferase (EC 2.7.7.2), encoded by WP_056941780.1.
- FMN + H+ + NADH → Reduced FMN + NAD+ in the cytosol. FMN reductase (EC 1.5.1.42), encoded by WP_054661080.1 or WP_056942356.1.
- FMN + H+ + NADPH → Reduced FMN + NADP+ in the cytosol. FMN reductase (EC 1.5.1.39), encoded by WP_054661080.1.
- 2-Succinyl-6-hydroxy-2,4-cyclohexadiene-1-carboxylate → H2O + O-Succinylbenzoate in the cytosol. O-succinylbenzoate-CoA synthase (EC 4.2.1.113), encoded by WP_055679799.1.
- ATP + CoA + O-Succinylbenzoate → AMP + Diphosphate + O-Succinylbenzoyl-CoA in the cytosol. O-succinylbenzoate-CoA ligase (EC 6.2.1.26), encoded by WP_056941620.1.
- O-Succinylbenzoyl-CoA → CoA + 1,4-Dihydroxy-2-naphthoate in the cytosol. Naphthoate synthase (EC 4.1.3.36), encoded by WP_056941619.1.

Genes: WP_055679756.1, WP_056942688.1, WP_056941652.1, WP_055679970.1, WP_056943234.1, WP_056942534.1, WP_056942487.1, WP_054660401.1, WP_056941613.1, WP_056941606.1, WP_056941612.1, WP_056941728.1, WP_056942556.1, WP_056943185.1, WP_056942113.1, WP_056943184.1, WP_056941668.1, WP_056941736.1, WP_082593119.1, WP_054659942.1, WP_056941780.1, WP_054661080.1, WP_056942356.1, WP_054659850.1, WP_056943001.1, WP_055679910.1, WP_056941767.1, WP_056941864.1, WP_056943086.1, WP_056943085.1, WP_055679911.1, WP_056943047.1, WP_056943135.1, WP_056941843.1, WP_056941696.1, WP_054660379.1, WP_054660403.1, WP_056941605.1, WP_056942116.1, WP_056941863.1, WP_056942394.1, WP_056941642.1, WP_056942768.1, WP_056941619.1, WP_056942817.1, WP_054661129.1, WP_056941694.1, WP_056941990.1, WP_056942187.1, WP_056941915.1, WP_056942021.1, WP_056941675.1, WP_056941819.1, WP_056941620.1, WP_055679799.1, WP_056942554.1, WP_054661191.1, WP_055679626.1